Pyridoxal 5'-phosphate salvage in Bradyrhizobium stylosanthis

Class: Cofactor metabolism. Proteins placed by automatic annotation (unreviewed entries).

Sub-pathway: pyridoxal 5'-phosphate from pyridoxine 5'-phosphate
Step 1 of 1: pyridoxal 5'-phosphate synthase (EC 1.4.3.5). Genes: pdxH (FBZ96_108342, A0A560DBW4)
  pyridoxine 5'-phosphate + O2 = pyridoxal 5'-phosphate + H2O2 [RHEA:15149]
  pyridoxamine 5'-phosphate + O2 + H2O = pyridoxal 5'-phosphate + H2O2 + NH4(+) [RHEA:15817]
